Nicotinate and nicotinamide metabolism - Pseudomonas corrugata
KEGG pathway pcg00760
Organism: Pseudomonas corrugata (Prokaryotes > Bacteria > other Gammaproteobacteria > Pseudomonas)
The steps and any description are KEGG's general ones. This genome's genes are matched to them by orthology.
Only part of this genome's gene assignments is listed here.
Class: Metabolism > Metabolism of cofactors and vitamins

## Reactions
* Deamino-NAD+ => NAD+. ATP + Deamino-NAD+ + Ammonia <=> AMP + Diphosphate + NAD+ (R00189, EC 6.3.1.5). Catalysed by NAD+ synthase: nadE (AXG94_15270), nadE (AXG94_18055).
* Succinate semialdehyde => Succinate. Succinate semialdehyde + NAD+ + H2O <=> Succinate + NADH + H+ (R00713, EC 1.2.1.16). Catalysed by succinate-semialdehyde dehydrogenase / glutarate-semialdehyde dehydrogenase: gabD (AXG94_00800), gabD (AXG94_05060), gabD (AXG94_16125).
* Succinate semialdehyde => Succinate. Succinate semialdehyde + NADP+ + H2O <=> Succinate + NADPH + H+ (R00714, EC 1.2.1.16, 1.2.1.79). Catalysed by succinate-semialdehyde dehydrogenase / glutarate-semialdehyde dehydrogenase: gabD.
* Nicotinate D-ribonucleotide => Nicotinate D-ribonucleoside. Nicotinate D-ribonucleotide + H2O <=> Nicotinate D-ribonucleoside + Orthophosphate (R03346, EC 3.1.3.5). Catalysed by 5'-nucleotidase: AXG94_24000; 5'/3'-nucleotidase: AXG94_21320.
* Deamino-NAD+ => Nicotinate D-ribonucleotide. Deamino-NAD+ + H2O <=> AMP + Nicotinate D-ribonucleotide (R03004, EC 3.6.1.9). Catalysed by nucleoside triphosphate diphosphatase: AXG94_08195.
* NAD+ => Nicotinamide D-ribonucleotide. NAD+ + H2O <=> AMP + Nicotinamide D-ribonucleotide (R00103, EC 3.6.1.9). Catalysed by nucleoside triphosphate diphosphatase: AXG94_08195.
* NAD+ => NADP+. ATP + NAD+ <=> ADP + NADP+ (R00104, EC 2.7.1.23). Catalysed by NAD+ kinase: ppnK (AXG94_03985).
* Nicotinamide D-ribonucleotide => Nicotinamide-beta-riboside. Nicotinamide D-ribonucleotide + H2O <=> Nicotinamide-beta-riboside + Orthophosphate (R02323, EC 3.1.3.5). Catalysed by 5'-nucleotidase: AXG94_24000; 5'/3'-nucleotidase: AXG94_21320.
